Pathway: Phosphotransferase system (PTS) - Burkholderia sp. YI23
KEGG pathway byi02060
Organism: Burkholderia sp. YI23 (Prokaryotes > Bacteria > Betaproteobacteria > Burkholderia)
The steps and any description are KEGG's general ones. This genome's genes are matched to them by orthology.
Class: Environmental Information Processing > Membrane transport

Interactions and regulation (reference wiring, genes placed by orthology)
  BYI23_A002010 [ptsI] activates BYI23_A002000 [ptsH] by phosphorylation.
  BYI23_A002000 [ptsH] activates BYI23_D006220 [ptsG], BYI23_A002320 [nagE] and BYI23_A001990 [manXa] by phosphorylation.
  BYI23_D006220 [ptsG] is linked to D-Glucose 6-phosphate (relation type not given).
  BYI23_A001990 [manXa] is linked to D-Mannose 6-phosphate (relation type not given).
  BYI23_A002320 [nagE] is linked to N-Acetyl-D-glucosamine 6-phosphate (relation type not given).
  BYI23_A002010 [ptsI] activates BYI23_D006210 [fruB]/BYI23_A002310 [fruB]/BYI23_A002000 [ptsH] by phosphorylation.
  D-Glucose is linked to BYI23_D006220 [ptsG] (relation type not given).
  D-Mannose is linked to BYI23_A001990 [manXa] (relation type not given).
  N-Acetyl-D-glucosamine is linked to BYI23_A002320 [nagE] (relation type not given).
  Nitrogen is linked to ptsN (relation type not given).

Genes
  BYI23_A002010: phosphoenolpyruvate--protein phosphotransferase [K08483; EC 2.7.3.9]
  BYI23_A002000: HPrNtr [K02784]
  BYI23_D006220: PTS system, glucose-specific IIBC subunit [K02779; EC 2.7.1.199]
  BYI23_A002320: PTS system, N-acetylglucosamine-specific IIBC subunit [K02804; EC 2.7.1.193]
  BYI23_A001990: PTS system fructose subfamily IIA component [K02793; EC 2.7.1.191]
  BYI23_D006210: phosphoenolpyruvate-protein phosphotransferase [K23993; EC 2.7.3.9, 2.7.1.202]
  BYI23_A002310: phosphoenolpyruvate-protein phosphotransferase [K23993; EC 2.7.3.9, 2.7.1.202]
  ptsN (BYI23_A002570): PTS IIA-like nitrogen-regulatory protein PtsN [K02806; EC 2.7.1.-]
  ptsN (BYI23_B002150): PTS IIA-like nitrogen-regulatory protein PtsN [K02806; EC 2.7.1.-]
